One subsystem of AGORA2 Paenibacillus senegalimassiliensis CCUG 69869, a genome-scale metabolic model of Paenibacillus senegalimassiliensis CCUG 69869, version 2.01: 18 reactions and 23 genes.
Reactions are grouped by the subsystem they have in other AGORA2 strains.

- Aminoacetaldehyde + Water + Nicotinamide adenine dinucleotide ⇌ Glycine + 2 proton + Nicotinamide adenine dinucleotide - reduced in the cytoplasm. aldehyde dehydrogenase (aminoacetaldehyde, nad[c]) (EC 1.2.1.3), encoded by BN3279_RS09440.
- Acetaldehyde + Coenzyme A + Nicotinamide adenine dinucleotide ⇌ Acetyl-CoA + proton + Nicotinamide adenine dinucleotide - reduced in the cytoplasm. acetaldehyde dehydrogenase (acetylating) (EC 1.2.1.10), encoded by BN3279_RS16930 or BN3279_RS15475 or BN3279_RS09375 or BN3279_RS16930.
- Acetyl-CoA + Carboxybiotin-carboxyl-carrier protein → Holocarboxylase (biotin covalent bound to Lys residue of apoC) + Malonyl-CoA in the cytoplasm. Acetyl-CoA:carbon-dioxide ligase (ADP-forming) (EC 6.4.1.2), encoded by BN3279_RS23100 and BN3279_RS23095.
- Acetyl-CoA + Carbon dioxide + Reduced ferredoxin ⇌ Coenzyme A + Oxidized ferredoxin + proton + Pyruvate in the cytoplasm. Pyruvate-flavodoxin oxidoreductase (EC 1.2.7.-) (EC 1.2.7.1), encoded by BN3279_RS20155 or BN3279_RS20160 or BN3279_RS20160 or BN3279_RS20155.
- 2-Oxobutanoate + proton + Pyruvate → (S)-2-Aceto-2-hydroxybutanoate + Carbon dioxide in the cytoplasm. 2-aceto-2-hydroxybutanoate synthase (EC 2.2.1.6), encoded by BN3279_RS13555 or BN3279_RS13560.
- Coenzyme A + Nicotinamide adenine dinucleotide + Pyruvate → Acetyl-CoA + Carbon dioxide + Nicotinamide adenine dinucleotide - reduced in the cytoplasm. pyruvate dehydrogenase (EC 1.2.1, 1.2.1.51, 1.2.4.1), encoded by BN3279_RS19060 or BN3279_RS19045 or BN3279_RS19050 or BN3279_RS19055.
- Acetyl-CoA + hydrogenphosphate ⇌ Acetyl phosphate + Coenzyme A in the cytoplasm. phosphotransacetylase (EC 2.3.1.8), no gene assigned.
- Acetate + ATP ⇌ Acetyl phosphate + ADP in the cytoplasm. acetate kinase (EC 2.7.2.1), encoded by BN3279_RS17845.
- Coenzyme A + Pyruvate → Acetyl-CoA + Formate in the cytoplasm. pyruvate formate lyase (EC 2.3.1.54), encoded by BN3279_RS16935.
- D-Glyceraldehyde + proton + Nicotinamide adenine dinucleotide - reduced ⇌ Glycerol + Nicotinamide adenine dinucleotide in the cytoplasm. alcohol dehydrogenase (glycerol) (EC 1.1.1.1), encoded by BN3279_RS15475 or BN3279_RS09375 or BN3279_RS16930.
- (R)-lactaldehyde + Nicotinamide adenine dinucleotide → proton + methylglyoxal + Nicotinamide adenine dinucleotide - reduced in the cytoplasm. Alcohol Dehydrogenase (D-Lactaldehyde), encoded by BN3279_RS13215 or BN3279_RS13215.
- (S)-lactaldehyde + Nicotinamide adenine dinucleotide phosphate ⇌ proton + methylglyoxal + Nicotinamide adenine dinucleotide phosphate - reduced in the cytoplasm. (S)-Lactaldehyde:NADP+ oxidoreductase (EC 1.1.1.283, 1.2.1.49), encoded by BN3279_RS11515.
- proton + Nicotinamide adenine dinucleotide - reduced + Propanal ⇌ Nicotinamide adenine dinucleotide + 1-Propanol in the cytoplasm. alcohol dehydrogenase Propanal, encoded by BN3279_RS15475 or BN3279_RS09375 or BN3279_RS16930.
- L-lactate + Ubiquinone-8 → Pyruvate + Ubiquinol-8 in the cytoplasm. L-Lactate dehydrogenase (ubiquinone) (EC 1.1.2.3), encoded by BN3279_RS05490 or BN3279_RS19210.
- L-lactate + Menaquinone 8 → Menaquinol 8 + Pyruvate in the cytoplasm. L-Lactate dehydrogenase (menaquinone) (EC 1.1.2.3), encoded by BN3279_RS05490 or BN3279_RS19210.
- L-malate + Nicotinamide adenine dinucleotide phosphate → Carbon dioxide + Nicotinamide adenine dinucleotide phosphate - reduced + Pyruvate in the cytoplasm. Malic Enzyme (NADP) (EC 1.1.1.40), encoded by BN3279_RS21495.
- Dihydroxyacetone phosphate → methylglyoxal + hydrogenphosphate in the cytoplasm. Methylglyoxal Synthase (EC 4.2.3.3), encoded by BN3279_RS17765.
- proton + Oxaloacetate + hydrogenphosphate ⇌ Carbon dioxide + Water + Phosphoenolpyruvate in the cytoplasm. phosphoenolpyruvate carboxylase, reversible (EC 4.1.1.31), encoded by BN3279_RS02270.

Genes: BN3279_RS09440, BN3279_RS16930, BN3279_RS15475, BN3279_RS09375, BN3279_RS23100, BN3279_RS23095, BN3279_RS13555, BN3279_RS13560, BN3279_RS17845, BN3279_RS13215, BN3279_RS11515, BN3279_RS05490, BN3279_RS19210, BN3279_RS21495, BN3279_RS17765, BN3279_RS19060, BN3279_RS19045, BN3279_RS19050, BN3279_RS19055, BN3279_RS16935, BN3279_RS20155, BN3279_RS20160, BN3279_RS02270

Subsystem: Pyruvate metabolism